One subsystem of Gut microbiome atlas model msp_0413, a genome-scale metabolic model of unclassified Phascolarctobacterium (metagenomic species pangenome msp_0413): 7 reactions.
The model file names no subsystems; reactions are grouped by the subsystem or pathway that their identifiers have in BiGG, VMH, KEGG or MetaCyc, so a group may be only a fragment of its pathway.

- NADPH + H+ + Oxidized glutathione → NADP + 2 GSH in the cytosol. glutathione:NADP+ oxidoreductase (EC 1.6.4.2, 1.8.1.7), no gene assigned.
- H2O + GSH ⇌ L-Glutamate + Cys-Gly in the cytosol. glutathione hydralase (periplasmic) (EC 2.3.2.2, 3.4.11.4), no gene assigned.
- H2O + Cys-Gly ⇌ Glycine + L-Cysteine in the cytosol. membrane alanyl aminopeptidase (EC 3.4.11.2, 3.4.11.1, 3.4.11.23, 3.4.13.3), no gene assigned.
- 2 H2O + ATP + 5-Oxoproline → ADP + Phosphate + L-Glutamate + H+ in the cytosol. 5-Oxoproline amidohydrolase (ATP-hydrolysing) (EC 3.5.2.9), no gene assigned.
- S-Adenosylmethioninamine + Cadaverine → H+ + 5-Methylthioadenosine + Aminopropylcadaverine in the cytosol. S-adenosylmethioninamine:cadaverine 3-aminopropyltransferase (EC 2.5.1.16), no gene assigned.
- H2O + 2'-Deoxyribonucleoside diphosphate + Tryparedoxin disulfide → 2 H+ + Ribonucleoside diphosphate + Tryparedoxin in the cytosol. 2'-deoxyribonucleoside-diphosphate:tryparedoxin-disulfide (EC 1.17.4.1), no gene assigned.
- TSH + Ribonucleoside diphosphate → H2O + TSST + 2'-Deoxyribonucleoside diphosphate in the cytosol. 2'-deoxyribonucleoside-diphosphate:trypanothione-disulfide (EC 1.17.4.1), no gene assigned.

Subsystem: Glutathione metabolism